Pathway: RNA degradation - Entomoplasma freundtii
KEGG pathway efr03018
Organism: Entomoplasma freundtii (Prokaryotes > Bacteria > Mycoplasmatota > Entomoplasma)
Genes are placed on KEGG's reference pathway by orthology. The organism may not use every step.
Class: Genetic Information Processing > Folding, sorting and degradation

The correct processing, quality control and turnover of cellular RNA molecules are critical to many aspects in the expression of genetic information. In eukaryotes, two major pathways of mRNA decay exist and both pathways are initiated by poly(A) shortening of the mRNA. In the 5' to 3' pathway, this is followed by decapping which then permits the 5' to 3' exonucleolytic degradation of transcripts. In the 3' to 5' pathway, the exosome, a large multisubunit complex, plays a key role. The exosome exists in archaeal cells, too. In bacteria, endoribonuclease E, a key enzyme involved in RNA decay and processing, organizes a protein complex called degradosome. RNase E or R interacts with the phosphate-dependent exoribonuclease polynucleotide phosphorylase, DEAD-box helicases, and additional factors in the RNA-degrading complex.

Genes:
  eno (EFREU_v1c01840): enolase [K01689; EC 4.2.1.11]
  rnr (EFREU_v1c06320): ribonuclease R [K12573; EC 3.1.13.1]
  rny (EFREU_v1c04040): ribonuclease Y [K18682; EC 3.1.-.-]
  rnj (EFREU_v1c02450): ribonuclease J [K12574; EC 3.1.-.-]
  rnj (EFREU_v1c05430): ribonuclease J [K12574; EC 3.1.-.-]
  pfkA (EFREU_v1c01860): 6-phosphofructokinase [K00850; EC 2.7.1.11]
  dnaK (EFREU_v1c03780): molecular chaperone DnaK [K04043]
